Organism: Spirodela polyrhiza
Source: MapMan bin assignment (MapMan store resource 545)

4-hydroxybenzoate (4):
spipo10g0010700, spipo12g0053800, spipo5g0006100, spipo5g0067700

Solanesyl diphosphate synthase activities (1):
spipo18g0029700

Ubiquinone (8):
spipo0g0064800, spipo0g0164000, spipo17g0038000, spipo19g0002100, spipo1g0047800, spipo3g0080400, spipo6g0006500, spipo6g0007300

Plastoquinone (4):
spipo2g0063700, spipo24g0023300, spipo2g0019300, spipo11g0000300

MapMan bin: Coenzyme metabolism > prenylquinone biosynthesis
Identifier: 7.8
Parent bin: Coenzyme metabolism
Child terms with annotated genes: Coenzyme metabolism > prenylquinone biosynthesis > 4-hydroxybenzoate biosynthesis (4); Coenzyme metabolism > prenylquinone biosynthesis > solanesyl diphosphate synthase activities (1); Coenzyme metabolism > prenylquinone biosynthesis > ubiquinone biosynthesis (8); Coenzyme metabolism > prenylquinone biosynthesis > plastoquinone biosynthesis (4)
